Purine biosynthesis in Thermoplasma volcanium GSS1

Genome GCF_000011185.1 (Thermoplasmatota); 16 of 20 orthologous groups present.

- PurF, Glutamine phosphoribosylpyrophosphate amidotransferase (COG0034; EC 2.4.2.14): TVG_RS01850 (WP_010916612.1, 474 aa)
  5-phospho-beta-D-ribosylamine + L-glutamate + diphosphate = 5-phospho-alpha-D-ribose 1-diphosphate + L-glutamine + H2O
- PurD, Phosphoribosylamine-glycine ligase (COG0151; EC 6.3.4.13): TVG_RS03285 (WP_010916883.1, 435 aa)
  5-phospho-beta-D-ribosylamine + glycine + ATP = N(1)-(5-phospho-beta-D-ribosyl)glycinamide + ADP + phosphate + H(+)
- PurN, Folate-dependent phosphoribosylglycinamide formyltransferase (COG0299; EC 2.1.2.2): TVG_RS00905 (WP_010916427.1, 200 aa)
  N(1)-(5-phospho-beta-D-ribosyl)glycinamide + (6R)-10-formyltetrahydrofolate = N(2)-formyl-N(1)-(5-phospho-beta-D-ribosyl)glycinamide + (6S)-5,6,7,8-tetrahydrofolate + H(+)
- PurL1, Phosphoribosylformylglycinamidine (FGAM) synthase, synthetase domain (COG0046; EC 6.3.5.3): TVG_RS02730 (WP_010916779.1, 759 aa)
  N(2)-formyl-N(1)-(5-phospho-beta-D-ribosyl)glycinamide + L-glutamine + ATP + H2O = 2-formamido-N(1)-(5-O-phospho-beta-D-ribosyl)acetamidine + L-glutamate + ADP + phosphate + H(+)
- PurL2, Phosphoribosylformylglycinamidine (FGAM) synthase, glutamine amidotransferase domain (COG0047; EC 6.3.5.3): TVG_RS01395 (WP_010916526.1, 258 aa)
  N(2)-formyl-N(1)-(5-phospho-beta-D-ribosyl)glycinamide + L-glutamine + ATP + H2O = 2-formamido-N(1)-(5-O-phospho-beta-D-ribosyl)acetamidine + L-glutamate + ADP + phosphate + H(+)
- PurS, Phosphoribosylformylglycinamidine (FGAM) synthase, PurS subunit (COG1828; EC 6.3.5.3): TVG_RS02890 (WP_010916809.1, 74 aa)
  N(2)-formyl-N(1)-(5-phospho-beta-D-ribosyl)glycinamide + L-glutamine + ATP + H2O = 2-formamido-N(1)-(5-O-phospho-beta-D-ribosyl)acetamidine + L-glutamate + ADP + phosphate + H(+)
- PurM, Phosphoribosylaminoimidazole (AIR) synthetase (COG0150; EC 6.3.3.1): TVG_RS00870 (WP_010916420.1, 338 aa)
  2-formamido-N(1)-(5-O-phospho-beta-D-ribosyl)acetamidine + ATP = 5-amino-1-(5-phospho-beta-D-ribosyl)imidazole + ADP + phosphate + H(+)
- PurK, Phosphoribosylaminoimidazole carboxylase (NCAIR synthetase) (COG0026; EC 6.3.4.18): TVG_RS02370 (WP_010916713.1, 358 aa)
  5-amino-1-(5-phospho-beta-D-ribosyl)imidazole + hydrogencarbonate + ATP = 5-carboxyamino-1-(5-phospho-D-ribosyl)imidazole + ADP + phosphate + 2 H(+)
- PurE, Phosphoribosylcarboxyaminoimidazole (NCAIR) mutase (COG0041; EC 5.4.99.18): TVG_RS06935 (WP_010917555.1, 156 aa)
  5-carboxyamino-1-(5-phospho-D-ribosyl)imidazole + H(+) = 5-amino-1-(5-phospho-D-ribosyl)imidazole-4-carboxylate
- PurC, Phosphoribosylaminoimidazole-succinocarboxamide (SAICAR) synthase (COG0152; EC 6.3.2.6): TVG_RS06905 (WP_010917549.1, 294 aa)
  5-amino-1-(5-phospho-D-ribosyl)imidazole-4-carboxylate + L-aspartate + ATP = (2S)-2-[5-amino-1-(5-phospho-beta-D-ribosyl)imidazole-4-carboxamido]succinate + ADP + phosphate + 2 H(+)
- PurB, Adenylosuccinate lyase (COG0015; EC 4.3.2.2): TVG_RS05365 (WP_010917257.1, 448 aa)
  (1) N(6)-(1,2-dicarboxyethyl)-AMP = fumarate + AMP. (2) (2S)-2-[5-amino-1-(5-phospho-beta-D-ribosyl)imidazole-4-carboxamido]succinate = 5-amino-1-(5-phospho-beta-D-ribosyl)imidazole-4-carboxamide + fumarate
- PurH, Phosphoribosylaminoimidazolecarboxamide formyltransferase (AICAR transformylase) (COG0138; EC 2.1.2.3): TVG_RS00080 (WP_010916273.1, 489 aa)
  (6R)-10-formyltetrahydrofolate + 5-amino-1-(5-phospho-beta-D-ribosyl)imidazole-4-carboxamide = 5-formamido-1-(5-phospho-D-ribosyl)imidazole-4-carboxamide + (6S)-5,6,7,8-tetrahydrofolate
- PurA, Adenylosuccinate synthase (COG0104; EC 6.3.4.4): TVG_RS01505 (WP_010916545.1, 436 aa)
  IMP + L-aspartate + GTP = N(6)-(1,2-dicarboxyethyl)-AMP + GDP + phosphate + 2 H(+)
- GuaB, IMP dehydrogenase/GMP reductase (COG0516; EC 1.1.1.205): TVG_RS07345 (WP_010917633.1, 485 aa)
  IMP + NAD(+) + H2O = XMP + NADH + H(+)
- GuaA1, GMP synthase, glutamine amidotransferase domain (COG0518; EC 6.3.5.2): TVG_RS05840 (WP_010917346.1, 202 aa)
  XMP + L-glutamine + ATP + H2O = GMP + L-glutamate + AMP + diphosphate + 2 H(+)
- GuaA2, GMP synthase, PP-ATPase domain/subunit (COG0519; EC 6.3.5.2): TVG_RS01535 (WP_010916551.1, 310 aa)
  XMP + L-glutamine + ATP + H2O = GMP + L-glutamate + AMP + diphosphate + 2 H(+)
Not found in this genome: PurT (COG0027), PurU (COG0788), PurP (COG1759), PurO (COG3363)
